A KEGG organism pathway
Organism: Ningiella algicola (Prokaryotes > Bacteria > other Gammaproteobacteria > Ningiella)
The steps and any description are KEGG's general ones. This genome's genes are matched to them by orthology.
Only part of this genome's gene assignments is listed here.

Reactions:
  L-Aspartate => 4-Phospho-L-aspartate. ATP + L-Aspartate <=> ADP + 4-Phospho-L-aspartate (R00480, EC 2.7.2.4). Catalysed by bifunctional aspartokinase / homoserine dehydrogenase 1: thrA (PN836_008555).
  Sulfate => Adenylyl sulfate. ATP + Sulfate <=> Diphosphate + Adenylyl sulfate (R00529, EC 2.7.7.4). Catalysed by sulfate adenylyltransferase subunit 2: cysD (PN836_019720).
  (2S,4S)-4-Hydroxy-2,3,4,5-tetrahydrodipicolinate => 2,3,4,5-Tetrahydrodipicolinate. 2,3,4,5-Tetrahydrodipicolinate + NAD+ + H2O <=> (2S,4S)-4-Hydroxy-2,3,4,5-tetrahydrodipicolinate + NADH + H+ (R04198, EC 1.17.1.8). Catalysed by 4-hydroxy-tetrahydrodipicolinate reductase: dapB (PN836_001255).
  (2S,4S)-4-Hydroxy-2,3,4,5-tetrahydrodipicolinate => 2,3,4,5-Tetrahydrodipicolinate. 2,3,4,5-Tetrahydrodipicolinate + NADP+ + H2O <=> (2S,4S)-4-Hydroxy-2,3,4,5-tetrahydrodipicolinate + NADPH + H+ (R04199, EC 1.17.1.8). Catalysed by 4-hydroxy-tetrahydrodipicolinate reductase: dapB.

Name of this pathway: Monobactam biosynthesis - Ningiella algicola
KEGG pathway nix00261
Class: Metabolism > Biosynthesis of other secondary metabolites
